Pathway: Riboflavin metabolism - Cupriavidus gilardii
KEGG pathway cgd00740
Organism: Cupriavidus gilardii (Prokaryotes > Bacteria > Betaproteobacteria > Cupriavidus)
Projected from a reference pathway through KEGG orthologs, so not all of it need apply to this organism.
Class: Metabolism > Metabolism of cofactors and vitamins

[Riboflavin biosynthesis, plants and bacteria, GTP => riboflavin/FMN/FAD (module M00125, partly present)]
1) GTP => 2,5-Diamino-6-(5-phospho-D-ribosylamino)pyrimidin-4(3H)-one. GTP + 4 H2O <=> Formate + 2,5-Diamino-6-(5-phospho-D-ribosylamino)pyrimidin-4(3H)-one + 2 Orthophosphate (R00425, EC 3.5.4.25). Catalysed by GTP cyclohydrolase II: ribA (CR3_3557); 3,4-dihydroxy 2-butanone 4-phosphate synthase / GTP cyclohydrolase II: ribBA (CR3_0546).
2) 2,5-Diamino-6-(5-phospho-D-ribosylamino)pyrimidin-4(3H)-one => 5-Amino-6-(5'-phosphoribosylamino)uracil. 2,5-Diamino-6-(5-phospho-D-ribosylamino)pyrimidin-4(3H)-one + H2O <=> 5-Amino-6-(5'-phosphoribosylamino)uracil + Ammonia (R03459, EC 3.5.4.26). Catalysed by diaminohydroxyphosphoribosylaminopyrimidine deaminase / 5-amino-6-(5-phosphoribosylamino)uracil reductase: ribD (CR3_0548).
3) 5-Amino-6-(5'-phosphoribosylamino)uracil => 5-Amino-6-(5'-phospho-D-ribitylamino)uracil. 5-Amino-6-(5'-phospho-D-ribitylamino)uracil + NADP+ <=> 5-Amino-6-(5'-phosphoribosylamino)uracil + NADPH + H+ (R03458, EC 1.1.1.193). Catalysed by diaminohydroxyphosphoribosylaminopyrimidine deaminase / 5-amino-6-(5-phosphoribosylamino)uracil reductase: ribD.
4) 5-Amino-6-(5'-phospho-D-ribitylamino)uracil => 5-Amino-6-(1-D-ribitylamino)uracil. Reaction R07280. No gene is listed for this step.
5) New starting compound: D-Ribulose 5-phosphate => L-3,4-Dihydroxybutan-2-one 4-phosphate. D-Ribulose 5-phosphate <=> L-3,4-Dihydroxybutan-2-one 4-phosphate + Formate (R07281, EC 4.1.99.12). Catalysed by 3,4-dihydroxy 2-butanone 4-phosphate synthase: ribB (CR3_3527); 3,4-dihydroxy 2-butanone 4-phosphate synthase / GTP cyclohydrolase II: ribBA.
6) 5-Amino-6-(1-D-ribitylamino)uracil + L-3,4-Dihydroxybutan-2-one 4-phosphate => 6,7-Dimethyl-8-(D-ribityl)lumazine. 5-Amino-6-(1-D-ribitylamino)uracil + L-3,4-Dihydroxybutan-2-one 4-phosphate <=> 6,7-Dimethyl-8-(D-ribityl)lumazine + 2 H2O + Orthophosphate (R04457, EC 2.5.1.78). Catalysed by 6,7-dimethyl-8-ribityllumazine synthase: ribH (CR3_0545).
7) 6,7-Dimethyl-8-(D-ribityl)lumazine => Riboflavin. 2 6,7-Dimethyl-8-(D-ribityl)lumazine <=> Riboflavin + 5-Amino-6-(1-D-ribitylamino)uracil (R00066, EC 2.5.1.9). Catalysed by riboflavin synthase: ribE (CR3_0547).
8) Riboflavin => FMN. ATP + Riboflavin <=> ADP + FMN (R00549, EC 2.7.1.26). Catalysed by riboflavin kinase / FMN adenylyltransferase: ribF (CR3_2236).
9) FMN => FAD. ATP + FMN <=> Diphosphate + FAD (R00161, EC 2.7.7.2). Catalysed by riboflavin kinase / FMN adenylyltransferase: ribF.

[Further reactions]
* Dimethylallyl phosphate + Reduced FMN => Prenylated FMNH2. Dimethylallyl phosphate + Reduced FMN <=> Prenylated FMNH2 + Orthophosphate (R11225, EC 2.5.1.129). Catalysed by flavin prenyltransferase: ubiX (CR3_2484).
* FMN => Reduced FMN. Reduced FMN + NADP+ <=> FMN + NADPH + H+ (R05706, EC 1.5.1.38). Catalysed by FMN reductase: ssuE (CR3_3962).

[Compounds on the reference map, across all species]
FAD; GTP; FMN; D-Ribulose 5-phosphate; Dimethylallyl diphosphate; Riboflavin; Ribitol; Reduced riboflavin; 5-Amino-6-(5'-phosphoribosylamino)uracil; 2,5-Diamino-6-(5-phospho-D-ribosylamino)pyrimidin-4(3H)-one; FADH2; Prenol; Lumichrome; Reduced FMN; Dimethylbenzimidazole; 6,7-Dimethyl-8-(D-ribityl)lumazine; 5-Amino-6-(5'-phospho-D-ribitylamino)uracil; 5-Amino-6-(1-D-ribitylamino)uracil; 7-Hydroxy-6-methyl-8-ribityllumazine; L-3,4-Dihydroxybutan-2-one 4-phosphate; 2-Amino-5-formylamino-6-(5-phospho-D-ribosylamino)pyrimidin-4(3H)-one; 2,5-Diamino-6-(5-phospho-D-ribitylamino)pyrimidin-4(3H)-one; Dimethylallyl phosphate; Prenylated FMNH2

[Related pathways]
* Pentose phosphate pathway; Pentose and glucuronate interconversions; Purine metabolism; Porphyrin metabolism; Terpenoid backbone biosynthesis
